Glycerophospholipid metabolism in Nitrosospira lacus

Class: Membrane lipid metabolism. Proteins placed by automatic annotation (unreviewed entries).

Member: glycerol-3-phosphate dehydrogenase [NAD(P)(+)] (EC 1.1.1.94); glycerol-3-phosphate dehydrogenase (NAD(+)) (EC 1.1.1.8). Genes: gpsA (EBAPG3_012340, A0A1W6SRV3)
  sn-glycerol 3-phosphate + NAD(+) = dihydroxyacetone phosphate + NADH + H(+) [RHEA:11092]
  sn-glycerol 3-phosphate + NADP(+) = dihydroxyacetone phosphate + NADPH + H(+) [RHEA:11096]
